# Retrograde endocannabinoid signaling - Cervus canadensis (wapiti)
KEGG pathway ccad04723
Organism: Cervus canadensis (wapiti) (Eukaryotes > Animals > Mammals > Artiodactyla)
Projected from a reference pathway through KEGG orthologs, so not all of it need apply to this organism.
Class: Organismal Systems > Nervous system

Interactions and regulation (reference wiring, genes placed by orthology)
L-Glutamate activates GRIA1 group (GRIA1, GRIA2, GRIA3, GRIA4) and GRM1/GRM5.
GRM1/GRM5 activates GNAQ.
GNAQ activates PLCB3 group (PLCB3, PLCB2, PLCB1, PLCB4).
PLCB3 group activates Diacylglycerol.
Diacylglycerol activates PRKCA/PRKCB/PRKCG.
D-myo-Inositol 1,4,5-trisphosphate activates ITPR1/ITPR2/ITPR3.
Calcium cation activates PRKCA/PRKCB/PRKCG.
2-Arachidonoylglycerol activates CNR1.
CNR1 activates GNAI2 group (GNAI2, GNAI3, GNAI1, GNAO1, GNB1, GNB2, GNB3, GNB4, GNB5, GNG2, GNG3, GNG4, GNG5, GNG7, GNG8, GNG10, GNG11, GNG13, GNGT2, 122452408 [GNG5], 122453895 [GNG5]).
GNAI2 group activates KCNJ3 group (KCNJ3, KCNJ6, KCNJ9, KCNJ5) and MAPK3 group (MAPK3, MAPK1, MAPK10, MAPK9, MAPK8, MAPK12, MAPK11, MAPK14, MAPK13, 122447261 [ERK]).
GNAI2 group inhibits CACNA1A/CACNA1B and ADCY1 group (ADCY1, ADCY2, ADCY3, ADCY4, ADCY5, ADCY6, ADCY7, ADCY8, ADCY9).
Anandamide activates CNR1.
ADCY1 group activates 3',5'-Cyclic AMP.
3',5'-Cyclic AMP activates PRKACB/PRKACA.
2-Arachidonoylglycerol is linked to CNR1 (relation type not given).
CNR1 is linked to GNAI2 group (relation type not given).
GNAI2 group is linked to ADCY1 group (relation type not given).
ADCY1 group is linked to 3',5'-Cyclic AMP (relation type not given).
3',5'-Cyclic AMP is linked to PRKACB/PRKACA (relation type not given).
PRKACB/PRKACA inhibits ND1 group (ND1, ND2, ND3, ND4, ND4L, ND5, ND6, NDUFV1, NDUFV2, NDUFV3, NDUFA1, NDUFA2, NDUFA3, COXFA4L2, COXFA4, NDUFA5, NDUFA6, NDUFA7, NDUFA8, NDUFA9, NDUFA10, NDUFA11, NDUFA12, NDUFA13, NDUFB1, NDUFB2, NDUFB3, NDUFB4, NDUFB5, NDUFB6, NDUFB7, NDUFB8, NDUFB9, NDUFB10, NDUFB11, NDUFS1, NDUFS2, NDUFS3, NDUFS4, NDUFS5, NDUFS6, NDUFS7, NDUFS8, NDUFC1, 122421989 [NDUFV2], 122439648 [NDUFV2], 122434193 [NDUFA1], 122446206 [NDUFA1], 122437046 [NDUFA3], 122450819 [NDUFA3], 122432478 [NDUFA4], 122433568 [NDUFA4], 122449198 [NDUFA4], 122450395 [NDUFA4], 122453228 [NDUFA5], 122424053 [NDUFB1], 122434670 [NDUFB1], 122445960 [NDUFC1]).
Anandamide is linked to CNR1 (relation type not given).

Genes
MGLL (122424278): monoglyceride lipase isoform X1 [K01054; EC 3.1.1.23]
PRKCA (122424748): protein kinase C alpha type isoform X1 [K02677; EC 2.7.11.13]
ND1 (59433129): NADH dehydrogenase subunit 1 [K03878; EC 7.1.1.2]
ND2 (59433132): NADH dehydrogenase subunit 2 [K03879; EC 7.1.1.2]
ND3 (59433141): NADH dehydrogenase subunit 3 [K03880; EC 7.1.1.2]
ND4 (59433123): NADH dehydrogenase subunit 4 [K03881; EC 7.1.1.2]
ND4L (59433142): NADH dehydrogenase subunit 4L [K03882; EC 7.1.1.2]
ND5 (59433145): NADH dehydrogenase subunit 5 [K03883; EC 7.1.1.2]
ND6 (59433112): NADH dehydrogenase subunit 6 [K03884; EC 7.1.1.2]
NDUFS1 (122426201): NADH-ubiquinone oxidoreductase 75 kDa subunit, mitochondrial [K03934; EC 7.1.1.2]
NDUFS2 (122430438): NADH dehydrogenase [ubiquinone] iron-sulfur protein 2, mitochondrial [K03935; EC 7.1.1.2]
NDUFS3 (122449338): NADH dehydrogenase [ubiquinone] iron-sulfur protein 3, mitochondrial [K03936; EC 7.1.1.2]
NDUFS4 (122454277): NADH dehydrogenase [ubiquinone] iron-sulfur protein 4, mitochondrial [K03937]
NDUFS5 (122437187): NADH dehydrogenase [ubiquinone] iron-sulfur protein 5 [K03938]
NDUFS6 (122454390): NADH dehydrogenase [ubiquinone] iron-sulfur protein 6, mitochondrial [K03939]
NDUFS7 (122439962): NADH dehydrogenase [ubiquinone] iron-sulfur protein 7, mitochondrial isoform X1 [K03940; EC 7.1.1.2]
NDUFS8 (122431249): NADH dehydrogenase [ubiquinone] iron-sulfur protein 8, mitochondrial [K03941; EC 7.1.1.2]
NDUFV1 (122431141): NADH dehydrogenase [ubiquinone] flavoprotein 1, mitochondrial [K03942; EC 7.1.1.2]
122421989: NADH dehydrogenase [ubiquinone] flavoprotein 2 [K03943; EC 7.1.1.2]
NDUFV2 (122425704): NADH dehydrogenase [ubiquinone] flavoprotein 2, mitochondrial [K03943; EC 7.1.1.2]
122439648: NADH dehydrogenase [ubiquinone] flavoprotein 2 [K03943; EC 7.1.1.2]
NDUFV3 (122445384): NADH dehydrogenase [ubiquinone] flavoprotein 3, mitochondrial isoform X1 [K03944]
122434193: NADH dehydrogenase [ubiquinone] 1 alpha subcomplex subunit 1-like [K03945]
NDUFA1 (122435278): NADH dehydrogenase [ubiquinone] 1 alpha subcomplex subunit 1 [K03945]
122446206: NADH dehydrogenase [ubiquinone] 1 alpha subcomplex subunit 1 [K03945]
NDUFA2 (122439822): NADH dehydrogenase [ubiquinone] 1 alpha subcomplex subunit 2 isoform X1 [K03946]
NDUFA3 (122421167): NADH dehydrogenase [ubiquinone] 1 alpha subcomplex subunit 3 [K03947]
122437046: NADH dehydrogenase [ubiquinone] 1 alpha subcomplex subunit 3-like [K03947]
122450819: NADH dehydrogenase [ubiquinone] 1 alpha subcomplex subunit 3-like [K03947]
COXFA4L2 (122427449): NADH dehydrogenase [ubiquinone] 1 alpha subcomplex subunit 4-like 2 [K03948]
122432478: cytochrome c oxidase subunit NDUFA4-like [K03948]
122433568: cytochrome c oxidase subunit NDUFA4-like [K03948]
COXFA4 (122438143): cytochrome c oxidase subunit NDUFA4 [K03948]
122449198: cytochrome c oxidase subunit NDUFA4-like [K03948]
122450395: cytochrome c oxidase subunit NDUFA4 [K03948]
NDUFA5 (122438590): NADH dehydrogenase [ubiquinone] 1 alpha subcomplex subunit 5 isoform X1 [K03949]
122453228: NADH dehydrogenase [ubiquinone] 1 alpha subcomplex subunit 5 [K03949]
NDUFA6 (122423357): NADH dehydrogenase [ubiquinone] 1 alpha subcomplex subunit 6 [K03950]
NDUFA7 (122440332): NADH dehydrogenase [ubiquinone] 1 alpha subcomplex subunit 7 [K03951]
NDUFA8 (122442112): NADH dehydrogenase [ubiquinone] 1 alpha subcomplex subunit 8 [K03952]
NDUFA9 (122423628): NADH dehydrogenase [ubiquinone] 1 alpha subcomplex subunit 9, mitochondrial [K03953]
NDUFA10 (122437317): NADH dehydrogenase [ubiquinone] 1 alpha subcomplex subunit 10, mitochondrial [K03954]
NDUFA11 (122440280): NADH dehydrogenase [ubiquinone] 1 alpha subcomplex subunit 11 [K03956]
122424053: NADH dehydrogenase [ubiquinone] 1 beta subcomplex subunit 1-like [K03957]
122434670: LOW QUALITY PROTEIN: NADH dehydrogenase [ubiquinone] 1 beta subcomplex subunit 1-like [K03957]
NDUFB1 (122455060): NADH dehydrogenase [ubiquinone] 1 beta subcomplex subunit 1 [K03957]
NDUFB2 (122438724): NADH dehydrogenase [ubiquinone] 1 beta subcomplex subunit 2, mitochondrial [K03958]
NDUFB3 (122426862): NADH dehydrogenase [ubiquinone] 1 beta subcomplex subunit 3 isoform X1 [K03959]
NDUFB4 (122445595): NADH dehydrogenase [ubiquinone] 1 beta subcomplex subunit 4 [K03960]
NDUFB5 (122444903): NADH dehydrogenase [ubiquinone] 1 beta subcomplex subunit 5, mitochondrial isoform X1 [K03961]
NDUFB6 (122453334): NADH dehydrogenase [ubiquinone] 1 beta subcomplex subunit 6 isoform X1 [K03962]
NDUFB7 (122440564): NADH dehydrogenase [ubiquinone] 1 beta subcomplex subunit 7 [K03963]
NDUFB8 (122446042): NADH dehydrogenase [ubiquinone] 1 beta subcomplex subunit 8, mitochondrial isoform X1 [K03964]
NDUFB9 (122451002): NADH dehydrogenase [ubiquinone] 1 beta subcomplex subunit 9 [K03965]
NDUFB10 (122433010): NADH dehydrogenase [ubiquinone] 1 beta subcomplex subunit 10 [K03966]
122445960: NADH dehydrogenase [ubiquinone] 1 subunit C1 [K03967]
NDUFC1 (122452454): NADH dehydrogenase [ubiquinone] 1 subunit C1, mitochondrial isoform X1 [K03967]
CNR1 (122422866): cannabinoid receptor 1 [K04277]
CACNA1A (122440510): voltage-dependent P/Q-type calcium channel subunit alpha-1A isoform X1 [K04344]
PRKACB (122436774): cAMP-dependent protein kinase catalytic subunit beta isoform X1 [K04345; EC 2.7.11.11]
PRKACA (122440547): cAMP-dependent protein kinase catalytic subunit alpha [K04345; EC 2.7.11.11]
MAPK3 (122433033): mitogen-activated protein kinase 3 [K04371; EC 2.7.11.24]
122447261: mitogen-activated protein kinase 1-like [K04371; EC 2.7.11.24]
MAPK1 (122455309): mitogen-activated protein kinase 1 [K04371; EC 2.7.11.24]
MAPK10 (122428339): mitogen-activated protein kinase 10 isoform X1 [K04440; EC 2.7.11.24]
MAPK9 (122440572): mitogen-activated protein kinase 9 isoform X1 [K04440; EC 2.7.11.24]
MAPK8 (122446321): mitogen-activated protein kinase 8 isoform X1 [K04440; EC 2.7.11.24]
MAPK12 (122423529): mitogen-activated protein kinase 12 [K04441; EC 2.7.11.24]
MAPK11 (122423531): mitogen-activated protein kinase 11 [K04441; EC 2.7.11.24]
MAPK14 (122429123): mitogen-activated protein kinase 14 isoform X1 [K04441; EC 2.7.11.24]
MAPK13 (122429963): mitogen-activated protein kinase 13 [K04441; EC 2.7.11.24]
GNAO1 (122420097): guanine nucleotide-binding protein G(o) subunit alpha isoform X1 [K04534]
GNB1 (122451650): guanine nucleotide-binding protein G(I)/G(S)/G(T) subunit beta-1 [K04536]
GNB2 (122432849): guanine nucleotide-binding protein G(I)/G(S)/G(T) subunit beta-2 [K04537]
GNB4 (122444905): guanine nucleotide-binding protein subunit beta-4 [K04538]
GNB5 (122443592): guanine nucleotide-binding protein subunit beta-5 [K04539]
GNG3 (122430600): guanine nucleotide-binding protein G(I)/G(S)/G(O) subunit gamma-3 [K04540]
GNG4 (122446614): guanine nucleotide-binding protein G(I)/G(S)/G(O) subunit gamma-4 [K04541]
GNG5 (122436768): guanine nucleotide-binding protein G(I)/G(S)/G(O) subunit gamma-5 [K04542]
122452408: guanine nucleotide-binding protein G(I)/G(S)/G(O) subunit gamma-5-like [K04542]
122453895: guanine nucleotide-binding protein G(I)/G(S)/G(O) subunit gamma-5-like [K04542]
GNG7 (122440215): guanine nucleotide-binding protein G(I)/G(S)/G(O) subunit gamma-7 [K04543]
GNG8 (122421672): guanine nucleotide-binding protein G(I)/G(S)/G(O) subunit gamma-8 isoform X1 [K04544]
GNG10 (122431738): guanine nucleotide-binding protein G(I)/G(S)/G(O) subunit gamma-10 isoform X1 [K04545]
GNG11 (122438100): guanine nucleotide-binding protein G(I)/G(S)/G(O) subunit gamma-11 [K04546]
GNG13 (122432790): guanine nucleotide-binding protein G(I)/G(S)/G(O) subunit gamma-13 isoform X1 [K04547]
GNGT2 (122443021): guanine nucleotide-binding protein G(I)/G(S)/G(O) subunit gamma-T2 [K04549]
GRM1 (122434178): metabotropic glutamate receptor 1 isoform X1 [K04603]
GRM5 (122430926): metabotropic glutamate receptor 5 isoform X1 [K04604]
GNAI2 (122424468): guanine nucleotide-binding protein G(I) subunit alpha-2 [K04630]
GNAI3 (122436579): guanine nucleotide-binding protein G(I) subunit alpha-3 [K04630]
GNAI1 (122438257): guanine nucleotide-binding protein G(I) subunit alpha-1 [K04630]
GNAQ (122453031): guanine nucleotide-binding protein G(q) subunit alpha [K04634]
CACNA1B (122442448): voltage-dependent N-type calcium channel subunit alpha-1B isoform X1 [K04849]
CACNA1C (122424089): voltage-dependent L-type calcium channel subunit alpha-1C isoform X1 [K04850]
CACNA1D (122424654): voltage-dependent L-type calcium channel subunit alpha-1D isoform X1 [K04851]
CACNA1F (122434769): voltage-dependent L-type calcium channel subunit alpha-1F isoform X1 [K04853]
CACNA1S (122452261): voltage-dependent L-type calcium channel subunit alpha-1S [K04857]
ITPR1 (122424343): inositol 1,4,5-trisphosphate receptor type 1 isoform X1 [K04958]
ITPR2 (122423671): inositol 1,4,5-trisphosphate receptor type 2 isoform X1 [K04959]
ITPR3 (122430147): inositol 1,4,5-trisphosphate receptor type 3 [K04960]
KCNJ3 (122453702): G protein-activated inward rectifier potassium channel 1 isoform X1 [K04997]
KCNJ5 (122431339): potassium inwardly-rectifying channel subfamily J member 5 [K04999]
KCNJ6 (122445484): G protein-activated inward rectifier potassium channel 2 [K05000]
KCNJ9 (122430986): potassium inwardly-rectifying channel subfamily J member 9 [K05002]
GABRA5 (122419745): gamma-aminobutyric acid receptor subunit alpha [K05175]
GABRA2 (122422155): gamma-aminobutyric acid receptor subunit alpha [K05175]
GABRA4 (122422377): gamma-aminobutyric acid receptor subunit alpha [K05175]
GABRA3 (122435833): gamma-aminobutyric acid receptor subunit alpha [K05175]
GABRA1 (122439600): gamma-aminobutyric acid receptor subunit alpha [K05175]
GABRA6 (122439601): gamma-aminobutyric acid receptor subunit alpha [K05175]
GABRB3 (122419696): gamma-aminobutyric acid receptor subunit beta [K05181]
GABRB1 (122422327): gamma-aminobutyric acid receptor subunit beta [K05181]
GABRB2 (122439603): gamma-aminobutyric acid receptor subunit beta [K05181]
GABRD (122452066): gamma-aminobutyric acid receptor subunit delta [K05184]
GABRE (122435097): gamma-aminobutyric acid receptor subunit epsilon [K05185]
GABRG1 (122422361): gamma-aminobutyric acid receptor subunit gamma [K05186]
GABRG2 (122439597): gamma-aminobutyric acid receptor subunit gamma [K05186]
122454822: gamma-aminobutyric acid receptor subunit gamma [K05186]
GABRP (122454325): gamma-aminobutyric acid receptor subunit pi [K05189]
GABRR1 (122422550): gamma-aminobutyric acid receptor subunit rho [K05190]
122422744: gamma-aminobutyric acid receptor subunit rho [K05190]
GABRR3 (122428889): gamma-aminobutyric acid receptor subunit rho [K05190]
GABRQ (122435494): gamma-aminobutyric acid receptor subunit theta [K05192]
GRIA1 (122439666): glutamate receptor 1 isoform X1 [K05197]
GRIA2 (122453582): glutamate receptor 2 isoform X1 [K05198]
GRIA3 (122434322): glutamate receptor 3 [K05199]
GRIA4 (122449928): glutamate receptor 4 isoform X1 [K05200]
PLCB3 (122430651): 1-phosphatidylinositol 4,5-bisphosphate phosphodiesterase beta-3 isoform X1 [K05858; EC 3.1.4.11]
PLCB2 (122443383): 1-phosphatidylinositol 4,5-bisphosphate phosphodiesterase beta-2 isoform X1 [K05858; EC 3.1.4.11]
PLCB1 (122448380): 1-phosphatidylinositol 4,5-bisphosphate phosphodiesterase beta-1 isoform X1 [K05858; EC 3.1.4.11]
PLCB4 (122448381): 1-phosphatidylinositol 4,5-bisphosphate phosphodiesterase beta-4 isoform X1 [K05858; EC 3.1.4.11]
GNB3 (122423970): guanine nucleotide-binding protein G(I)/G(S)/G(T) subunit beta-3 isoform X1 [K07825]
GNG2 (122443483): guanine nucleotide-binding protein G(I)/G(S)/G(O) subunit gamma-2 [K07826]
ADCY1 (122438514): adenylate cyclase type 1 [K08041; EC 4.6.1.1]
ADCY2 (122454210): adenylate cyclase type 2 isoform X1 [K08042; EC 4.6.1.1]
ADCY3 (122441999): adenylate cyclase type 3 [K08043; EC 4.6.1.1]
ADCY4 (122443147): adenylate cyclase type 4 [K08044; EC 4.6.1.1]
ADCY5 (122444643): adenylate cyclase type 5 [K08045; EC 4.6.1.1]
ADCY6 (122427399): adenylate cyclase type 6 isoform X1 [K08046; EC 4.6.1.1]
ADCY7 (122421548): adenylate cyclase type 7 [K08047; EC 4.6.1.1]
ADCY8 (122451315): adenylate cyclase type 8 isoform X1 [K08048; EC 4.6.1.1]
ADCY9 (122432769): adenylate cyclase type 9 isoform X1 [K08049; EC 4.6.1.1]
NDUFB11 (122434584): NADH dehydrogenase [ubiquinone] 1 beta subcomplex subunit 11, mitochondrial [K11351]
NDUFA12 (122427505): NADH dehydrogenase [ubiquinone] 1 alpha subcomplex subunit 12 isoform X1 [K11352]
NDUFA13 (122440796): NADH dehydrogenase [ubiquinone] 1 alpha subcomplex subunit 13 [K11353]
PTGS2 (122452326): prostaglandin G/H synthase 2 [K11987; EC 1.14.99.1]
SLC17A7 (122420747): vesicular glutamate transporter 1 [K12302]
SLC17A8 (122423610): vesicular glutamate transporter 3 isoform X1 [K12302]
SLC17A6 (122430958): vesicular glutamate transporter 2 [K12302]
ABHD6 (122424825): monoacylglycerol lipase ABHD6 [K13700; EC 3.1.1.23]
DAGLA (122430954): diacylglycerol lipase-alpha isoform X1 [K13806; EC 3.1.1.116]
DAGLB (122433319): diacylglycerol lipase-beta isoform X1 [K13806; EC 3.1.1.116]
NAPEPLD (122438280): N-acyl-phosphatidylethanolamine-hydrolyzing phospholipase D isoform X1 [K13985; EC 3.1.4.54]
SLC32A1 (122448286): solute carrier family 32 (vesicular inhibitory amino acid transporter) [K15015]
RIMS1 (122422677): regulating synaptic membrane exocytosis protein 1 [K15291]
122437025: vitamin D3 hydroxylase-associated protein-like isoform X1 [K15528; EC 3.5.1.99]
122437026: fatty-acid amide hydrolase 1 [K15528; EC 3.5.1.99]
PRKCB (122433081): protein kinase C beta type isoform X1 [K19662; EC 2.7.11.13]
PRKCG (122420171): protein kinase C gamma type [K19663; EC 2.7.11.13]
